Organism: Centropus unirufus. Proteins placed by automatic annotation (unreviewed entries).

Sub-pathway: alpha-D-mannose 1-phosphate from D-fructose 6-phosphate
Step 1 of 2: mannose-6-phosphate isomerase (EC 5.3.1.8). Genes: Mpi (CENUNI_R04257, A0A7K5A8X6)
  D-mannose 6-phosphate = D-fructose 6-phosphate [RHEA:12356]
Step 2 of 2: phosphomannomutase (EC 5.4.2.8). Genes: Pmm2 (CENUNI_R07527, A0A7K4ZE21), Pmm1 (CENUNI_R09798, A0A7K5A6U7)
  alpha-D-mannose 1-phosphate = D-mannose 6-phosphate [RHEA:11140]

Not placed at a step:
Other members. Genes: Gmppba (CENUNI_R09761, A0A7K5ABB5)

Pathway: GDP-alpha-D-mannose biosynthesis (nucleotide-sugar biosynthesis) in Centropus unirufus.
